Cell wall organisation > pectin
Oryza alta, MapMan bin assignment (PLAZA 5.0)

Identifier: 21.3
Parent bin: Cell wall organisation
Child terms with annotated genes: Cell wall organisation > pectin > homogalacturonan (92); Cell wall organisation > pectin > rhamnogalacturonan I (81); Cell wall organisation > pectin > rhamnogalacturonan II (7); Cell wall organisation > pectin > xylogalacturonan (4); Cell wall organisation > pectin > modification and degradation (41)

Cell wall organisation > pectin > homogalacturonan (92):
GWHGAZTO010240, GWHGAZTO095357, GWHGAZTO056342, GWHGAZTO071814, GWHGAZTO037310, GWHGAZTO010808, GWHGAZTO079011, GWHGAZTO092869, GWHGAZTO013150, GWHGAZTO004995, GWHGAZTO004005, GWHGAZTO054739, GWHGAZTO020167, GWHGAZTO048773, GWHGAZTO017771, GWHGAZTO097934, GWHGAZTO030815, GWHGAZTO065136, GWHGAZTO002294, GWHGAZTO084716, GWHGAZTO093902, GWHGAZTO081324, GWHGAZTO040449, GWHGAZTO030973, GWHGAZTO054250,
GWHGAZTO002216, GWHGAZTO079596, GWHGAZTO052429, GWHGAZTO074034, GWHGAZTO013465, GWHGAZTO023921, GWHGAZTO098821, GWHGAZTO081243, GWHGAZTO052431, GWHGAZTO031740, GWHGAZTO081187, GWHGAZTO058568, GWHGAZTO002299, GWHGAZTO083294, GWHGAZTO067343, GWHGAZTO054654, GWHGAZTO047166, GWHGAZTO055275, GWHGAZTO089223, GWHGAZTO053249, GWHGAZTO079376, GWHGAZTO092490, GWHGAZTO057315, GWHGAZTO005410, GWHGAZTO010874,
GWHGAZTO034389, GWHGAZTO080642, GWHGAZTO048774, GWHGAZTO092870, GWHGAZTO065448, GWHGAZTO086167, GWHGAZTO074585, GWHGAZTO093039, GWHGAZTO093087, GWHGAZTO052838, GWHGAZTO051509, GWHGAZTO040291, GWHGAZTO035786, GWHGAZTO098985, GWHGAZTO047194, GWHGAZTO006273, GWHGAZTO045718, GWHGAZTO060811, GWHGAZTO072749, GWHGAZTO044966, GWHGAZTO045382, GWHGAZTO093167, GWHGAZTO058616, GWHGAZTO021133, GWHGAZTO035449,
GWHGAZTO023680, GWHGAZTO080478, GWHGAZTO029901, GWHGAZTO010663, GWHGAZTO029698, GWHGAZTO013151, GWHGAZTO023590, GWHGAZTO015477, GWHGAZTO073864, GWHGAZTO044967, GWHGAZTO008469, GWHGAZTO054742, GWHGAZTO002024, GWHGAZTO057772, GWHGAZTO084364, GWHGAZTO041254, GWHGAZTO054070

Cell wall organisation > pectin > rhamnogalacturonan I (81):
GWHGAZTO093128, GWHGAZTO001591, GWHGAZTO062635, GWHGAZTO062510, GWHGAZTO017208, GWHGAZTO087128, GWHGAZTO038366, GWHGAZTO098340, GWHGAZTO035868, GWHGAZTO062514, GWHGAZTO010294, GWHGAZTO098903, GWHGAZTO013530, GWHGAZTO073939, GWHGAZTO086851, GWHGAZTO060387, GWHGAZTO069841, GWHGAZTO065074, GWHGAZTO039388, GWHGAZTO053413, GWHGAZTO054627, GWHGAZTO092116, GWHGAZTO013173, GWHGAZTO038061, GWHGAZTO020823,
GWHGAZTO052499, GWHGAZTO023749, GWHGAZTO069835, GWHGAZTO062509, GWHGAZTO063436, GWHGAZTO022285, GWHGAZTO051921, GWHGAZTO065492, GWHGAZTO063428, GWHGAZTO020555, GWHGAZTO081286, GWHGAZTO044611, GWHGAZTO010299, GWHGAZTO078313, GWHGAZTO080268, GWHGAZTO072449, GWHGAZTO063485, GWHGAZTO035936, GWHGAZTO084879, GWHGAZTO010443, GWHGAZTO074013, GWHGAZTO003514, GWHGAZTO065170, GWHGAZTO023942, GWHGAZTO055598,
GWHGAZTO093129, GWHGAZTO072039, GWHGAZTO011368, GWHGAZTO088456, GWHGAZTO002239, GWHGAZTO001615, GWHGAZTO035935, GWHGAZTO030613, GWHGAZTO041053, GWHGAZTO063482, GWHGAZTO000691, GWHGAZTO045668, GWHGAZTO055869, GWHGAZTO039694, GWHGAZTO011369, GWHGAZTO013536, GWHGAZTO096247, GWHGAZTO084797, GWHGAZTO054686, GWHGAZTO072191, GWHGAZTO088102, GWHGAZTO000656, GWHGAZTO028672, GWHGAZTO020401, GWHGAZTO013110,
GWHGAZTO066527, GWHGAZTO031728, GWHGAZTO014643, GWHGAZTO011327, GWHGAZTO023181, GWHGAZTO002183

Cell wall organisation > pectin > rhamnogalacturonan II (7):
GWHGAZTO083499, GWHGAZTO034590, GWHGAZTO036160, GWHGAZTO085090, GWHGAZTO068372, GWHGAZTO016634, GWHGAZTO065966

Cell wall organisation > pectin > xylogalacturonan (4):
GWHGAZTO037161, GWHGAZTO042373, GWHGAZTO071130, GWHGAZTO090035

Cell wall organisation > pectin > modification and degradation (41):
- GWHGAZTO033798
- GWHGAZTO085254
- GWHGAZTO094907
- GWHGAZTO027885
- GWHGAZTO081471
- GWHGAZTO031277
- GWHGAZTO071937
- GWHGAZTO068886
- GWHGAZTO056353
- GWHGAZTO092715
- GWHGAZTO081084
- GWHGAZTO020301
- GWHGAZTO008842
- GWHGAZTO088150
- GWHGAZTO036893
- GWHGAZTO055676
- GWHGAZTO085778
- GWHGAZTO002359
- GWHGAZTO058718
- GWHGAZTO094274
- GWHGAZTO047627
- GWHGAZTO027252
- GWHGAZTO007184
- GWHGAZTO059493
- GWHGAZTO061209
- GWHGAZTO004018
- GWHGAZTO017163
- GWHGAZTO048319
- GWHGAZTO031399
- GWHGAZTO006382
- GWHGAZTO090220
- GWHGAZTO003315
- GWHGAZTO039496
- GWHGAZTO077782
- GWHGAZTO006381
- GWHGAZTO085786
- GWHGAZTO054778
- GWHGAZTO080977
- GWHGAZTO050839
- GWHGAZTO058719
- GWHGAZTO032415
